A KEGG organism pathway
Organism: Oryx dammah (scimitar-horned oryx) (Eukaryotes > Animals > Mammals > Artiodactyla)
Genes are placed on KEGG's reference pathway by orthology. The organism may not use every step.

Interactions and regulation (reference wiring, genes placed by orthology)
* Key: -> activation, -| inhibition, => induced expression, =| repressed expression, --- binding, -+- dissociation, ..> indirect effect, -/- lost interaction, ... state change.
* RFNG -> NOTCH1 group (NOTCH1, NOTCH2, NOTCH3, NOTCH4) (inhibition)
* NOTCH1 group -> DTX3 group (DTX3, DTX3L, DTX1, DTX4, DTX2)
* NOTCH1 group is linked to RBPJ/RBPJL via Notch intracellular domain
* RBPJ/RBPJL => HES1/HES5; PTCRA; HEYL/HEY2/HEY1; NRARP
* RBPJ/RBPJL --- SNW1
* DLL4/DLL1/DLL3 -> NOTCH1 group
* JAG1/JAG2 -> NOTCH1 group (inhibition)
* ADAM17 -> NOTCH1 group
* NUMB/NUMBL -| NOTCH1 group
* ITCH -| NOTCH1 group (ubiquitination)
* the complex of APH1B/APH1A + PSEN1/PSEN2 + PSENEN + NCSTN -> NOTCH1 group
* the complex of EP300 group (EP300, CREBBP, KAT2B, KAT2A) + MAML1/MAML3/MAML2 -> RBPJ/RBPJL
* DVL2/DVL3/DVL1 -| NOTCH1 group
* SPEN -| RBPJ/RBPJL
* the complex of HDAC1/HDAC2/120871857 [HDAC1_2] + CTBP1/CTBP2 -| RBPJ/RBPJL
* HES1 -| RBPJ/RBPJL
* the complex of HDAC1/HDAC2/120871857 [HDAC1_2] + TLE6 group (TLE6, TLE2, TLE7, TLE4, 120853524 [GRO], 120860883 [GRO], 120876872 [GRO]) -| RBPJ/RBPJL
* the complex of HDAC1/HDAC2/120871857 [HDAC1_2] + CIRSR + NCOR2 -| RBPJ/RBPJL
* NRARP -| RBPJ/RBPJL
* ATXN1/ATXN1L -| RBPJ/RBPJL

Genes
* DVL2 (120866079): segment polarity protein dishevelled homolog DVL-2 isoform X1 [K02353]
* DVL3 (120871944): segment polarity protein dishevelled homolog DVL-3 isoform X1 [K02353]
* DVL1 (120880612): segment polarity protein dishevelled homolog DVL-1 isoform X1 [K02353]
* NOTCH1 (120852153): neurogenic locus notch homolog protein 1 [K02599]
* CTBP1 (120861638): C-terminal-binding protein 1 [K04496; EC 1.1.1.428]
* CTBP2 (120873681): C-terminal-binding protein 2 isoform X1 [K04496; EC 1.1.1.428]
* 120853524: transducin-like enhancer protein 3 isoform X1 [K04497]
* 120860883: transducin-like enhancer protein 3 isoform X1 [K04497]
* TLE6 (120864788): transducin-like enhancer protein 6 isoform X1 [K04497]
* TLE2 (120864789): transducin-like enhancer protein 2 isoform X1 [K04497]
* TLE7 (120872651): transducin-like enhancer protein 7 [K04497]
* TLE4 (120876398): transducin-like enhancer protein 4 isoform X1 [K04497]
* 120876872: transducin-like enhancer protein 1 isoform X1 [K04497]
* EP300 (120857601): histone acetyltransferase p300 [K04498; EC 2.3.1.48]
* CREBBP (120874330): E1A/CREB-binding protein [K04498; EC 2.3.1.48]
* PSEN1 (120852739): presenilin-1 isoform X1 [K04505; EC 3.4.23.-]
* PSEN2 (120880328): presenilin 2 [K04522; EC 3.4.23.-]
* ITCH (120868691): E3 ubiquitin-protein ligase Itchy homolog [K05632; EC 2.3.2.26]
* RFNG (120866874): beta-1,3-N-acetylglucosaminyltransferase radical fringe isoform X1 [K05948; EC 2.4.1.222]
* DLL4 (120853192): delta-like protein 4 [K06051]
* DLL1 (120862926): delta-like protein 1 [K06051]
* DLL3 (120872395): delta-like protein 3 [K06051]
* JAG1 (120869179): protein jagged-1 [K06052]
* RBPJ (120862003): recombining binding protein suppressor of hairless isoform X1 [K06053]
* RBPJL (120869544): recombining binding protein suppressor of hairless-like protein [K06053]
* HES1 (120883528): hairy and enhancer of split 1 [K06054]
* HES5 (120880653): hairy and enhancer of split 5 [K06055]
* PTCRA (120869776): pre T-cell antigen receptor alpha [K06056]
* NUMB (120852735): protein numb homolog isoform X1 [K06057]
* NUMBL (120872385): numb-like protein isoform X1 [K06057]
* DTX3 (120857500): deltex [K06058; EC 2.3.2.27]
* DTX3L (120870913): deltex [K06058; EC 2.3.2.27]
* DTX1 (120871564): deltex [K06058; EC 2.3.2.27]
* DTX4 (120876023): deltex [K06058; EC 2.3.2.27]
* DTX2 (120878694): deltex [K06058; EC 2.3.2.27]
* ADAM17 (120851888): disintegrin and metalloproteinase domain-containing protein 17 isoform X1 [K06059; EC 3.4.24.86]
* MAML1 (120864347): mastermind-like protein 1 [K06061]
* MAML3 (120870906): mastermind-like protein 3 [K06061]
* MAML2 (120876183): mastermind-like protein 2 [K06061]
* KAT2B (120859325): histone acetyltransferase [K06062; EC 2.3.1.48]
* KAT2A (120867070): histone acetyltransferase [K06062; EC 2.3.1.48]
* SNW1 (120852660): SNW domain-containing protein 1 [K06063]
* NCOR2 (120871386): nuclear receptor co-repressor 2 [K06065]
* CIRSR (120854287): CBF1 interacting corepressor [K06066]
* HDAC1 (120854213): histone deacetylase 1 [K06067; EC 3.5.1.98]
* HDAC2 (120862479): histone deacetylase 2 [K06067; EC 3.5.1.98]
* 120871857: histone deacetylase 1-like [K06067; EC 3.5.1.98]
* PSENEN (120872595): presenilin enhancer 2 [K06170]
* NCSTN (120855577): nicastrin [K06171]
* APH1B (120853074): gamma-secretase subunit APH-1 [K06172]
* APH1A (120855931): gamma-secretase subunit APH-1 [K06172]
* HEYL (120856374): hairy and enhancer of split related with YRPW motif [K09091]
* HEY2 (120862857): hairy and enhancer of split related with YRPW motif [K09091]
* HEY1 (120878990): hairy and enhancer of split related with YRPW motif [K09091]
* NOTCH2 (120855992): neurogenic locus notch homolog protein 2 [K20994]
* NOTCH3 (120864149): neurogenic locus notch homolog protein 3 [K20995]
* NOTCH4 (120870592): Notch 4 [K20996]
* JAG2 (120875672): protein jagged-2 [K21635]
* ATXN1 (120869943): ataxin-1 [K23616]
* ATXN1L (120872662): ataxin-1 [K23616]
* SPEN (120880594): Msx2-interacting protein [K25100]
* NRARP (120852230): Notch-regulated ankyrin repeat-containing protein [K26480]

The pathway described above: Notch signaling pathway - Oryx dammah (scimitar-horned oryx)
KEGG pathway oda04330
Class: Environmental Information Processing > Signal transduction
